1,4-dihydroxy-2-naphthoate biosynthesis in Capnocytophaga canis

Class: Quinol/quinone metabolism. Proteins placed by automatic annotation (unreviewed entries).

Sub-pathway: 1,4-dihydroxy-2-naphthoate from chorismate
Step 6 of 7: 1,4-dihydroxy-2-naphthoyl-CoA synthase (EC 4.1.3.36). Genes: menB (CCAND38_300037, A0A0B7I5E1)
  2-succinylbenzoyl-CoA + H(+) = 1,4-dihydroxy-2-naphthoyl-CoA + H2O [RHEA:26562]
